Organism: Brassica oleracea
Source: MapMan bin assignment (PLAZA 5.0)

Genes assigned to this bin (2):
- BolC2t09600H
- BolC6t40275H

MapMan bin: Lipid metabolism > glycerolipid biosynthesis > phosphatidate > lyso-glycerophospholipid acyltransferase
Identifier: 5.2.1.5
Parent bin: Lipid metabolism > glycerolipid biosynthesis > phosphatidate
